Nitrogen metabolism - Deefgea piscis
KEGG pathway dee00910
Organism: Deefgea piscis (Prokaryotes > Bacteria > Betaproteobacteria > Deefgea)
Derived from the reference map by orthology, which does not show that the pathway is active here.
Class: Metabolism > Energy metabolism

[Dissimilatory nitrate reduction, nitrate => ammonia (module M00530, complete in this genome)]
1) Nitrate => Nitrite. Nitrite + Acceptor + H2O <=> Nitrate + Reduced acceptor (R00798, EC 1.7.99.-). Catalysed by nitrate reductase / nitrite oxidoreductase, alpha subunit: HQN60_10510; nitrate reductase / nitrite oxidoreductase, beta subunit: narH (HQN60_10515); nitrate reductase gamma subunit: narI (HQN60_10525); nitrate reductase (cytochrome): napA (HQN60_04750); nitrate reductase (cytochrome), electron transfer subunit: HQN60_04765. Alternatively: Nitrate + Hydroquinone <=> Nitrite + Quinone + H2O (R09497, EC 1.7.5.1). Catalysed by nitrate reductase / nitrite oxidoreductase, alpha subunit: HQN60_10510; nitrate reductase / nitrite oxidoreductase, beta subunit: narH; nitrate reductase gamma subunit: narI. Alternatively: 2 Ferrocytochrome + Nitrate <=> 2 Ferricytochrome + Nitrite + H2O (R03071, EC 1.9.6.1). Catalysed by nitrate reductase (cytochrome): napA.
2) Nitrite => Ammonia. Ammonia + 3 NAD+ + 2 H2O <=> Nitrite + 3 NADH + 3 H+ (R00787, EC 1.7.1.15). Catalysed by nitrite reductase (NADH) large subunit: nirB (HQN60_15450); nitrite reductase (NADH) small subunit: nirD (HQN60_15445).

[Further reactions]
* Ammonia => L-Glutamine. ATP + L-Glutamate + Ammonia <=> ADP + Orthophosphate + L-Glutamine (R00253, EC 6.3.1.2). Catalysed by glutamine synthetase: glnA (HQN60_01485), HQN60_07385.
* L-Glutamate <=> Ammonia. L-Glutamate + NAD+ + H2O <=> 2-Oxoglutarate + Ammonia + NADH + H+ (R00243, EC 1.4.1.2). Catalysed by glutamate dehydrogenase: HQN60_13730.
* L-Glutamate <=> Ammonia. L-Glutamate + NADP+ + H2O <=> 2-Oxoglutarate + Ammonia + NADPH + H+ (R00248, EC 1.4.1.13). Catalysed by glutamate synthase (NADPH) large chain: gltB (HQN60_04140), gltB (HQN60_04155); glutamate synthase (NADPH) small chain: HQN60_04135, HQN60_04150.
* L-Glutamine => L-Glutamate. 2 L-Glutamate + NADP+ <=> L-Glutamine + 2-Oxoglutarate + NADPH + H+ (R00114, EC 1.4.1.13). Catalysed by glutamate synthase (NADPH) large chain: gltB; glutamate synthase (NADPH) small chain: HQN60_04135, HQN60_04150.
* CO2 => HCO3-. HCO3- + H+ <=> CO2 + H2O (R10092, EC 4.2.1.1). Catalysed by carbonic anhydrase: HQN60_00375, HQN60_05370; carbonic anhydrase: HQN60_14020.
* 2-Nitropropane => Nitrite. Ethylnitronate + Oxygen + Reduced FMN <=> Acetaldehyde + Nitrite + FMN + H2O (R00025, EC 1.13.12.16). Catalysed by nitronate monooxygenase: HQN60_10255.

[Other genes on the map]
* HQN60_10505: MFS transporter [K02575]
* HQN60_15455: MFS transporter [K02575]

[Modules complete in this genome]
* Dissimilatory nitrate reduction, nitrate => ammonia (M00530)
